One subsystem of EMBL GEMs Xiangella phaseoli CGMCC 4 7038, a genome-scale metabolic model of Xiangella phaseoli CGMCC 4 7038: 114 reactions and 63 genes.
The model file names no subsystems; reactions are grouped by the subsystem or pathway that their identifiers have in BiGG, VMH, KEGG or MetaCyc, so a group may be only a fragment of its pathway.

reaction | equation | compartment | EC | gene rule | PMID
1,2 diacylglycerol transport via flipping (periplasm to cytoplasm, n-C12:0) | 1,2-Diacyl-sn-glycerol (didodecanoyl, n-C12:0) [periplasm] => 1,2-Diacyl-sn-glycerol (didodecanoyl, n-C12:0) [cytosol] | several | - | - | -
1,2 diacylglycerol transport via flipping (periplasm to cytoplasm, n-C14:0) | 1,2-Diacyl-sn-glycerol (ditetradecanoyl, n-C14:0) [periplasm] => 1,2-Diacyl-sn-glycerol (ditetradecanoyl, n-C14:0) [cytosol] | several | - | - | -
1,2 diacylglycerol transport via flipping (periplasm to cytoplasm, n-C14:1) | 1,2-Diacyl-sn-glycerol (ditetradec-7-enoyl, n-C14:1) [periplasm] => 1,2-Diacyl-sn-glycerol (ditetradec-7-enoyl, n-C14:1) [cytosol] | several | - | - | -
1,2 diacylglycerol transport via flipping (periplasm to cytoplasm, n-C16:0) | 1,2-Diacyl-sn-glycerol (dihexadecanoyl, n-C16:0) [periplasm] => 1,2-Diacyl-sn-glycerol (dihexadecanoyl, n-C16:0) [cytosol] | several | - | - | -
1,2 diacylglycerol transport via flipping (periplasm to cytoplasm, n-C16:1) | 1,2-Diacyl-sn-glycerol (dihexadec-9-enoyl, n-C16:1) [periplasm] => 1,2-Diacyl-sn-glycerol (dihexadec-9-enoyl, n-C16:1) [cytosol] | several | - | - | -
1,2 diacylglycerol transport via flipping (periplasm to cytoplasm, n-C18:0) | 1,2-Diacyl-sn-glycerol (dioctadecanoyl, n-C18:0) [periplasm] => 1,2-Diacyl-sn-glycerol (dioctadecanoyl, n-C18:0) [cytosol] | several | - | - | -
1,2 diacylglycerol transport via flipping (periplasm to cytoplasm, n-C18:1) | 1,2-Diacyl-sn-glycerol (dioctadec-11-enoyl, n-C18:1) [periplasm] => 1,2-Diacyl-sn-glycerol (dioctadec-11-enoyl, n-C18:1) [cytosol] | several | - | - | -
2-Acyl-sn-glycero-3-phosphoethanolamine (n-C12:0) transporter via facilitated diffusion (periplasm) | 2-Acyl-sn-glycero-3-phosphoethanolamine (n-C12:0) [periplasm] => 2-Acyl-sn-glycero-3-phosphoethanolamine (n-C12:0) [cytosol] | several | - | - | -
2-Acyl-sn-glycero-3-phosphoethanolamine (n-C14:1) transporter via facilitated diffusion (periplasm) | 2-Acyl-sn-glycero-3-phosphoethanolamine (n-C14:1) [periplasm] => 2-Acyl-sn-glycero-3-phosphoethanolamine (n-C14:1) [cytosol] | several | - | - | -
2-Acyl-sn-glycero-3-phosphoethanolamine (n-C16:0) transporter via facilitated diffusion (periplasm) | 2-Acyl-sn-glycero-3-phosphoethanolamine (n-C16:0) [periplasm] => 2-Acyl-sn-glycero-3-phosphoethanolamine (n-C16:0) [cytosol] | several | - | - | -
2-Acyl-sn-glycero-3-phosphoethanolamine (n-C16:1) transporter via facilitated diffusion (periplasm) | 2-Acyl-sn-glycero-3-phosphoethanolamine (n-C16:1) [periplasm] => 2-Acyl-sn-glycero-3-phosphoethanolamine (n-C16:1) [cytosol] | several | - | - | -
2-Acyl-sn-glycero-3-phosphoethanolamine (n-C18:0) transporter via facilitated diffusion (periplasm) | 2-Acyl-sn-glycero-3-phosphoethanolamine (n-C18:0) [periplasm] => 2-Acyl-sn-glycero-3-phosphoethanolamine (n-C18:0) [cytosol] | several | - | - | -
2-Acyl-sn-glycero-3-phosphoethanolamine (n-C18:1) transporter via facilitated diffusion (periplasm) | 2-Acyl-sn-glycero-3-phosphoethanolamine (n-C18:1) [periplasm] => 2-Acyl-sn-glycero-3-phosphoethanolamine (n-C18:1) [cytosol] | several | - | - | -
2-Acyl-sn-glycero-3-phosphoglycerol (n-C14:0) transporter via facilitated diffusion (periplasm) | 2-Acyl-sn-glycero-3-phosphoglycerol (n-C14:0) [periplasm] => 2-Acyl-sn-glycero-3-phosphoglycerol (n-C14:0) [cytosol] | several | - | - | -
2-Acyl-sn-glycero-3-phosphoglycerol (n-C14:1) transporter via facilitated diffusion (periplasm) | 2-Acyl-sn-glycero-3-phosphoglycerol (n-C14:1) [periplasm] => 2-Acyl-sn-glycero-3-phosphoglycerol (n-C14:1) [cytosol] | several | - | - | -
2DHGLCNkt tpp | H+ [periplasm] + 2-Dehydro-D-gluconate [periplasm] => H+ [cytosol] + 2-Dehydro-D-gluconate [cytosol] | several | - | - | -
3,4DHBZ1t LPAREN pp RPAREN | H+ [periplasm] + 3,4-Dihydroxybenzoate [periplasm] <=> H+ [cytosol] + 3,4-Dihydroxybenzoate [cytosol] | several | - | WP_092377762.1 | -
H+/Isovalerate symport (periplasm) | H+ [periplasm] + 3-Methylbutanoic acid [periplasm] => H+ [cytosol] + 3-Methylbutanoic acid [cytosol] | several | - | WP_092376510.1 or WP_092381272.1 | -
Na+/Isovalerate symport (periplasm) | Sodium [periplasm] + 3-Methylbutanoic acid [periplasm] => Sodium [cytosol] + 3-Methylbutanoic acid [cytosol] | several | - | WP_092376510.1 or WP_092381272.1 | -
4-hydroxybenzoaldehyde transport in via proton symport  (periplasm) | H+ [periplasm] + 4-Hydroxybenzaldehyde [periplasm] => H+ [cytosol] + 4-Hydroxybenzaldehyde [cytosol] | several | - | - | -
4 hydroxyphenylacetate transport in via proton symport periplasm | H+ [periplasm] + 4-Hydroxyphenylacetate [periplasm] => H+ [cytosol] + 4-Hydroxyphenylacetate [cytosol] | several | - | WP_092379853.1 | -
Acetate reversible transport via proton symport (periplasm) | Acetate [periplasm] + H+ [periplasm] <=> Acetate [cytosol] + H+ [cytosol] | several | - | WP_092376510.1 or WP_092381272.1 | -
Na+/Acetate symport (periplasm) | Acetate [periplasm] + Sodium [periplasm] <=> Acetate [cytosol] + Sodium [cytosol] | several | - | WP_092376510.1 or WP_092381272.1 | -
D-alanyl-D-alanine (DalaDala) transport via ABC system (periplasm) | ATP [cytosol] + H2O [cytosol] + D-Alanyl-D-alanine [periplasm] => ADP [cytosol] + D-Alanyl-D-alanine [cytosol] + H+ [cytosol] + Phosphate [cytosol] | several | - | (WP_092376439.1 and WP_092378271.1 and WP_092378401.1 and WP_092382681.1 and WP_092382682.1) or (WP_092376439.1 and WP_092378368.1 and WP_092378401.1 and WP_092382681.1 and WP_092382682.1) | -
L-ascorbate transport via PEP:Pyr PTS (periplasm) | Phosphoenolpyruvate [cytosol] + L-Ascorbate [periplasm] => L-ascorbate-6-phosphate [cytosol] + Pyruvate [cytosol] | several | - | - | -
Pyruvate reversible transport via proton symport (periplasm) | H+ [periplasm] + Pyruvate [periplasm] <=> H+ [cytosol] + Pyruvate [cytosol] | several | - | WP_092376510.1 or WP_092381272.1 | -
Butyrate transport via proton symport, reversible (periplasm) | Butyrate (n-C4:0) [periplasm] + H+ [periplasm] <=> Butyrate (n-C4:0) [cytosol] + H+ [cytosol] | several | - | WP_092376510.1 or WP_092381272.1 | -
Butyrate transport via sodium symport (periplasm) | Butyrate (n-C4:0) [periplasm] + Sodium [periplasm] => Butyrate (n-C4:0) [cytosol] + Sodium [cytosol] | several | - | WP_092376510.1 or WP_092381272.1 | -
Benzaldehyde transport in via proton symport (periplasm) | H+ [periplasm] + Benzaldehyde [periplasm] => H+ [cytosol] + Benzaldehyde [cytosol] | several | - | - | -
Calcium transport via ABC system (periplasm) | ATP [cytosol] + H2O [cytosol] + Calcium [periplasm] => ADP [cytosol] + Calcium [cytosol] + H+ [cytosol] + Phosphate [cytosol] | several | 3.6.3.8 | WP_092381193.1 | -
L-Cysteinylglycine (Cys-Gly) transport via ABC system (periplasm) | ATP [cytosol] + H2O [cytosol] + Cys-Gly [periplasm] => ADP [cytosol] + Cys-Gly [cytosol] + H+ [cytosol] + Phosphate [cytosol] | several | - | (WP_092376439.1 and WP_092378271.1 and WP_092378401.1 and WP_092382681.1 and WP_092382682.1) or (WP_092376439.1 and WP_092378368.1 and WP_092378401.1 and WP_092382681.1 and WP_092382682.1) | -
CO2 transporter via diffusion (periplasm) | CO2 [periplasm] <=> CO2 [cytosol] | several | - | none (spontaneous) | -
D-arabinose transport via proton antiport (periplasm) | H+ [periplasm] + D Arabinose [cytosol] => H+ [cytosol] + D Arabinose [periplasm] | several | - | WP_092375945.1 or WP_092377069.1 | -
Fatty-acid--CoA ligase (isobutanoate transport via vectoral Co-A coupling) | ATP [cytosol] + CoA [cytosol] + H+ [periplasm] + Isobutyrate [periplasm] => AMP [cytosol] + H+ [cytosol] + Diphosphate [cytosol] + Isobutyryl-CoA [cytosol] | several | - | WP_092375173.1 | -
Fatty-acid--CoA ligase (butanoate transport via vectoral Co-A coupling) | ATP [cytosol] + CoA [cytosol] + Butyrate (n-C4:0) [periplasm] + H+ [periplasm] => AMP [cytosol] + Butanoyl-CoA [cytosol] + H+ [cytosol] + Diphosphate [cytosol] | several | - | WP_092375173.1 | -
Fatty-acid--CoA ligase (isovalerate transport via vectoral Co-A coupling) | ATP [cytosol] + CoA [cytosol] + H+ [periplasm] + 3-Methylbutanoic acid [periplasm] => AMP [cytosol] + H+ [cytosol] + Diphosphate [cytosol] + Isovaleryl-CoA [cytosol] | several | - | WP_092375173.1 | -
Iron (III) transport via ABC system (GTP) (periplasm) | GTP [cytosol] + H2O [cytosol] + Fe3+ [periplasm] => Fe3+ [cytosol] + GDP [cytosol] + H+ [cytosol] + Phosphate [cytosol] | several | - | WP_092373839.1 | -
Enterochelin transport2 via ABC system periplasm | ATP [cytosol] + Enterochelin [cytosol] + H2O [cytosol] => ADP [cytosol] + H+ [cytosol] + Phosphate [cytosol] + Enterochelin [periplasm] | several | - | WP_092378321.1 | -
Enterochelin transport (secretion) | Enterochelin [cytosol] + H+ [periplasm] => H+ [cytosol] + Enterochelin [periplasm] | several | - | WP_092381203.1 | -
Formate transport via diffusion (cytoplasm to periplasm) | Formate [cytosol] => Formate [periplasm] | several | - | - | -
Sn-glycerol-3-phosphoethanolamine transport via ABC system (periplasm) | ATP [cytosol] + H2O [cytosol] + Sn-Glycero-3-phosphoethanolamine [periplasm] => ADP [cytosol] + Sn-Glycero-3-phosphoethanolamine [cytosol] + H+ [cytosol] + Phosphate [cytosol] | several | - | (WP_092374029.1 and WP_092377166.1 and WP_092380253.1 and WP_092383678.1) or (WP_092377166.1 and WP_092379001.1 and WP_092380253.1 and WP_092383678.1) | -
Sn-glycerol-3-phosphoglycerol transport via ABC system (periplasm) | ATP [cytosol] + H2O [cytosol] + Glycerophosphoglycerol [periplasm] => ADP [cytosol] + Glycerophosphoglycerol [cytosol] + H+ [cytosol] + Phosphate [cytosol] | several | - | (WP_092374029.1 and WP_092377166.1 and WP_092380253.1 and WP_092383678.1) or (WP_092377166.1 and WP_092379001.1 and WP_092380253.1 and WP_092383678.1) | -
D-galactose transport via ABC system (periplasm) | ATP [cytosol] + H2O [cytosol] + D-Galactose [periplasm] => ADP [cytosol] + D-Galactose [cytosol] + H+ [cytosol] + Phosphate [cytosol] | several | 3.6.3.17 | (WP_092376352.1 and WP_092376355.1 and WP_092376358.1 and WP_092377456.1) or (WP_092376352.1 and WP_092376355.1 and WP_092377456.1 and WP_092377545.1) | -
D-galactose transport in via proton symport (periplasm) | D-Galactose [periplasm] + H+ [periplasm] => D-Galactose [cytosol] + H+ [cytosol] | several | - | WP_092381590.1 | -
D-glucose transport via ABC system (periplasm) | ATP [cytosol] + H2O [cytosol] + D-Glucose [periplasm] => ADP [cytosol] + D-Glucose [cytosol] + H+ [cytosol] + Phosphate [cytosol] | several | 3.6.3.17 | WP_092380194.1 and WP_092380260.1 and WP_092380421.1 and WP_092382937.1 | -
D-gluconate transport via proton symport, reversible (periplasm) | D-Gluconate [periplasm] + H+ [periplasm] <=> D-Gluconate [cytosol] + H+ [cytosol] | several | - | - | -
D-glucose transport in via proton symport (periplasm) | D-Glucose [periplasm] + H+ [periplasm] => D-Glucose [cytosol] + H+ [cytosol] | several | - | WP_092381590.1 | -
D-glucuronate transport via proton symport, reversible (periplasm) | D-Glucuronate [periplasm] + H+ [periplasm] <=> D-Glucuronate [cytosol] + H+ [cytosol] | several | - | WP_092381699.1 | -
Sn-Glycerol 3-phosphate transport via ABC system (periplasm) | ATP [cytosol] + H2O [cytosol] + Glycerol 3-phosphate [periplasm] => ADP [cytosol] + Glycerol 3-phosphate [cytosol] + H+ [cytosol] + Phosphate [cytosol] | several | 3.6.3.20 | (WP_092374029.1 and WP_092377166.1 and WP_092380253.1 and WP_092383678.1) or (WP_092377166.1 and WP_092379001.1 and WP_092380253.1 and WP_092383678.1) | -
Glycerol transport via channel (periplasm) | Glycerol [cytosol] <=> Glycerol [periplasm] | several | - | WP_092376764.1 (can also be spontaneous) | -
H2O transport via diffusion (periplasm) | H2O [periplasm] <=> H2O [cytosol] | several | - | none (spontaneous) | -
Hexanoate transport via proton symport, reversible (periplasm) | H+ [periplasm] + Hexanoate (n-C6:0) [periplasm] <=> H+ [cytosol] + Hexanoate (n-C6:0) [cytosol] | several | - | - | -
L-histidine transport via ABC system (periplasm) | ATP [cytosol] + H2O [cytosol] + L-Histidine [periplasm] => ADP [cytosol] + H+ [cytosol] + L-Histidine [cytosol] + Phosphate [cytosol] | several | 3.6.3.21 | WP_092375604.1 and WP_092379756.1 | -
L-isoleucine transport via ABC system (periplasm) | ATP [cytosol] + H2O [cytosol] + L-Isoleucine [periplasm] => ADP [cytosol] + H+ [cytosol] + L-Isoleucine [cytosol] + Phosphate [cytosol] | several | - | (WP_092376301.1 and WP_092377316.1 and WP_092378834.1 and WP_092379739.1 and WP_092382557.1) or (WP_092376301.1 and WP_092378834.1 and WP_092379739.1 and WP_092382557.1 and WP_092382559.1) or (WP_092376301.1 and WP_092378834.1 and WP_092382557.1 and WP_092382558.1 and WP_092382559.1) or (WP_092378834.1 and WP_092382555.1 and WP_092382557.1 and WP_092382558.1 and WP_092382559.1) | -
Lactose transport via proton aniport (periplasm) | Lactose [cytosol] + H+ [periplasm] => H+ [cytosol] + Lactose [periplasm] | several | - | WP_092377069.1 | -
L-leucine transport via ABC system (periplasm) | ATP [cytosol] + H2O [cytosol] + L-Leucine [periplasm] => ADP [cytosol] + H+ [cytosol] + L-Leucine [cytosol] + Phosphate [cytosol] | several | - | (WP_092376301.1 and WP_092378834.1 and WP_092379739.1 and WP_092382557.1) or (WP_092376301.1 and WP_092377316.1 and WP_092378834.1 and WP_092379739.1 and WP_092382557.1) or (WP_092376301.1 and WP_092378834.1 and WP_092379739.1 and WP_092382557.1 and WP_092382559.1) or (WP_092376301.1 and WP_092378834.1 and WP_092382557.1 and WP_092382558.1 and WP_092382559.1) or (WP_092378834.1 and WP_092382555.1 and WP_092382557.1 and WP_092382558.1 and WP_092382559.1) | -
Manganese (Mn+2) transport in via proton symport (periplasm) | H+ [periplasm] + Mn2+ [periplasm] => H+ [cytosol] + Mn2+ [cytosol] | several | - | WP_092381569.1 and WP_092381570.1 and WP_092381571.1 | -
Phosphatidate transport via ABC system (n-C12:0, periplasm) | ATP [cytosol] + H2O [cytosol] + 1,2-didodecanoyl-sn-glycerol 3-phosphate [cytosol] => ADP [cytosol] + H+ [cytosol] + Phosphate [cytosol] + 1,2-didodecanoyl-sn-glycerol 3-phosphate [periplasm] | several | - | WP_092377100.1 or WP_092382597.1 | -
Phosphatidate transport via ABC system (n-C14:0, periplasm) | ATP [cytosol] + H2O [cytosol] + 1,2-ditetradecanoyl-sn-glycerol 3-phosphate [cytosol] => ADP [cytosol] + H+ [cytosol] + Phosphate [cytosol] + 1,2-ditetradecanoyl-sn-glycerol 3-phosphate [periplasm] | several | - | WP_092377100.1 or WP_092382597.1 | -
Phosphatidate transport via ABC system (n-C14:1, periplasm) | ATP [cytosol] + H2O [cytosol] + 1,2-ditetradec-7-enoyl-sn-glycerol 3-phosphate [cytosol] => ADP [cytosol] + H+ [cytosol] + Phosphate [cytosol] + 1,2-ditetradec-7-enoyl-sn-glycerol 3-phosphate [periplasm] | several | - | WP_092377100.1 or WP_092382597.1 | -
Phosphatidate transport via ABC system (n-C16:0, periplasm) | ATP [cytosol] + H2O [cytosol] + 1,2-dihexadecanoyl-sn-glycerol 3-phosphate [cytosol] => ADP [cytosol] + H+ [cytosol] + Phosphate [cytosol] + 1,2-dihexadecanoyl-sn-glycerol 3-phosphate [periplasm] | several | - | WP_092377100.1 or WP_092382597.1 | -
Phosphatidate transport via ABC system (n-C16:1, periplasm) | ATP [cytosol] + H2O [cytosol] + 1,2-dihexadec-9-enoyl-sn-glycerol 3-phosphate [cytosol] => ADP [cytosol] + H+ [cytosol] + Phosphate [cytosol] + 1,2-dihexadec-9-enoyl-sn-glycerol 3-phosphate [periplasm] | several | - | WP_092377100.1 or WP_092382597.1 | -
Phosphatidate transport via ABC system (n-C18:0, periplasm) | ATP [cytosol] + H2O [cytosol] + 1,2-dioctadecanoyl-sn-glycerol 3-phosphate [cytosol] => ADP [cytosol] + H+ [cytosol] + Phosphate [cytosol] + 1,2-dioctadecanoyl-sn-glycerol 3-phosphate [periplasm] | several | - | WP_092377100.1 or WP_092382597.1 | -
Phosphatidate transport via ABC system (n-C18:1, periplasm) | ATP [cytosol] + H2O [cytosol] + 1,2-dioctadec-11-enoyl-sn-glycerol 3-phosphate [cytosol] => ADP [cytosol] + H+ [cytosol] + Phosphate [cytosol] + 1,2-dioctadec-11-enoyl-sn-glycerol 3-phosphate [periplasm] | several | - | WP_092377100.1 or WP_092382597.1 | -
Phosphatidylethanolamine transport via ABC system (n-C12:0, periplasm) | ATP [cytosol] + H2O [cytosol] + Phosphatidylethanolamine (didodecanoyl, n-C12:0) [cytosol] => ADP [cytosol] + H+ [cytosol] + Phosphate [cytosol] + Phosphatidylethanolamine (didodecanoyl, n-C12:0) [periplasm] | several | - | WP_092377100.1 or WP_092378321.1 or WP_092382597.1 | -
Phosphatidylethanolamine transport via ABC system (n-C14:0, periplasm) | ATP [cytosol] + H2O [cytosol] + Phosphatidylethanolamine (ditetradecanoyl, n-C14:0) [cytosol] => ADP [cytosol] + H+ [cytosol] + Phosphate [cytosol] + Phosphatidylethanolamine (ditetradecanoyl, n-C14:0) [periplasm] | several | - | WP_092377100.1 or WP_092382597.1 | -
Phosphatidylethanolamine transport via ABC system (n-C14:1, periplasm) | ATP [cytosol] + H2O [cytosol] + Phosphatidylethanolamine (ditetradec-7-enoyl, n-C14:1) [cytosol] => ADP [cytosol] + H+ [cytosol] + Phosphate [cytosol] + Phosphatidylethanolamine (ditetradec-7-enoyl, n-C14:1) [periplasm] | several | - | WP_092377100.1 or WP_092382597.1 | -
Phosphatidylethanolamine transport via ABC system (n-C16:0, periplasm) | ATP [cytosol] + H2O [cytosol] + Phosphatidylethanolamine (dihexadecanoyl, n-C16:0) [cytosol] => ADP [cytosol] + H+ [cytosol] + Phosphate [cytosol] + Phosphatidylethanolamine (dihexadecanoyl, n-C16:0) [periplasm] | several | - | WP_092377100.1 or WP_092378321.1 or WP_092382597.1 | -
Phosphatidylethanolamine transport via ABC system (n-C16:1, periplasm) | ATP [cytosol] + H2O [cytosol] + Phosphatidylethanolamine (dihexadec-9enoyl, n-C16:1) [cytosol] => ADP [cytosol] + H+ [cytosol] + Phosphate [cytosol] + Phosphatidylethanolamine (dihexadec-9enoyl, n-C16:1) [periplasm] | several | - | WP_092377100.1 or WP_092378321.1 or WP_092382597.1 | -
Phosphatidylethanolamine transport via ABC system (n-C18:0, periplasm) | ATP [cytosol] + H2O [cytosol] + Phosphatidylethanolamine (dioctadecanoyl, n-C18:0) [cytosol] => ADP [cytosol] + H+ [cytosol] + Phosphate [cytosol] + Phosphatidylethanolamine (dioctadecanoyl, n-C18:0) [periplasm] | several | - | WP_092377100.1 or WP_092378321.1 or WP_092382597.1 | -
Phosphatidylethanolamine transport via ABC system (n-C18:1, periplasm) | ATP [cytosol] + H2O [cytosol] + Phosphatidylethanolamine (dioctadec-11-enoyl, n-C18:1) [cytosol] => ADP [cytosol] + H+ [cytosol] + Phosphate [cytosol] + Phosphatidylethanolamine (dioctadec-11-enoyl, n-C18:1) [periplasm] | several | - | WP_092377100.1 or WP_092378321.1 or WP_092382597.1 | -
Phosphatidylglycerol transport via ABC system (n-C12:0, periplasm) | ATP [cytosol] + H2O [cytosol] + Phosphatidylglycerol (didodecanoyl, n-C12:0) [cytosol] => ADP [cytosol] + H+ [cytosol] + Phosphate [cytosol] + Phosphatidylglycerol (didodecanoyl, n-C12:0) [periplasm] | several | - | WP_092377100.1 or WP_092382597.1 | -
Phosphatidylglycerol transport via ABC system (n-C14:0, periplasm) | ATP [cytosol] + H2O [cytosol] + Phosphatidylglycerol (ditetradecanoyl, n-C14:0) [cytosol] => ADP [cytosol] + H+ [cytosol] + Phosphate [cytosol] + Phosphatidylglycerol (ditetradecanoyl, n-C14:0) [periplasm] | several | - | WP_092377100.1 or WP_092382597.1 | -
Phosphatidylglycerol transport via ABC system (n-C14:1, periplasm) | ATP [cytosol] + H2O [cytosol] + Phosphatidylglycerol (ditetradec-7-enoyl, n-C14:1) [cytosol] => ADP [cytosol] + H+ [cytosol] + Phosphate [cytosol] + Phosphatidylglycerol (ditetradec-7-enoyl, n-C14:1) [periplasm] | several | - | WP_092377100.1 or WP_092382597.1 | -
Phosphatidylglycerol transport via ABC system (n-C16:0, periplasm) | ATP [cytosol] + H2O [cytosol] + Phosphatidylglycerol (dihexadecanoyl, n-C16:0) [cytosol] => ADP [cytosol] + H+ [cytosol] + Phosphate [cytosol] + Phosphatidylglycerol (dihexadecanoyl, n-C16:0) [periplasm] | several | - | WP_092377100.1 or WP_092382597.1 | -
Phosphatidylglycerol transport via ABC system (n-C16:1, periplasm) | ATP [cytosol] + H2O [cytosol] + Phosphatidylglycerol (dihexadec-9-enoyl, n-C16:1) [cytosol] => ADP [cytosol] + H+ [cytosol] + Phosphate [cytosol] + Phosphatidylglycerol (dihexadec-9-enoyl, n-C16:1) [periplasm] | several | - | WP_092377100.1 or WP_092382597.1 | -
Phosphatidylglycerol transport via ABC system (n-C18:0, periplasm) | ATP [cytosol] + H2O [cytosol] + Phosphatidylglycerol (dioctadecanoyl, n-C18:0) [cytosol] => ADP [cytosol] + H+ [cytosol] + Phosphate [cytosol] + Phosphatidylglycerol (dioctadecanoyl, n-C18:0) [periplasm] | several | - | WP_092377100.1 or WP_092382597.1 | -
Phosphatidylglycerol transport via ABC system (n-C18:1, periplasm) | ATP [cytosol] + H2O [cytosol] + Phosphatidylglycerol (dioctadec-11-enoyl, n-C18:1) [cytosol] => ADP [cytosol] + H+ [cytosol] + Phosphate [cytosol] + Phosphatidylglycerol (dioctadec-11-enoyl, n-C18:1) [periplasm] | several | - | WP_092377100.1 or WP_092382597.1 | -
Phosphatidylglycerophosphate transport via ABC system (n-C12:0, periplasm) | ATP [cytosol] + H2O [cytosol] + Phosphatidylglycerophosphate (didodecanoyl, n-C12:0) [cytosol] => ADP [cytosol] + H+ [cytosol] + Phosphate [cytosol] + Phosphatidylglycerophosphate (didodecanoyl, n-C12:0) [periplasm] | several | - | WP_092377100.1 or WP_092378321.1 or WP_092382597.1 | -
Phosphatidylglycerophosphate transport via ABC system (n-C14:0, periplasm) | ATP [cytosol] + H2O [cytosol] + Phosphatidylglycerophosphate (ditetradecanoyl, n-C14:0) [cytosol] => ADP [cytosol] + H+ [cytosol] + Phosphate [cytosol] + Phosphatidylglycerophosphate (ditetradecanoyl, n-C14:0) [periplasm] | several | - | WP_092377100.1 or WP_092382597.1 | -
Phosphatidylglycerophosphate transport via ABC system (n-C16:0, periplasm) | ATP [cytosol] + H2O [cytosol] + Phosphatidylglycerophosphate (dihexadecanoyl, n-C16:0) [cytosol] => ADP [cytosol] + H+ [cytosol] + Phosphate [cytosol] + Phosphatidylglycerophosphate (dihexadecanoyl, n-C16:0) [periplasm] | several | - | WP_092377100.1 or WP_092378321.1 or WP_092382597.1 | -
Phosphatidylglycerophosphate transport via ABC system (n-C16:1, periplasm) | ATP [cytosol] + H2O [cytosol] + Phosphatidylglycerophosphate (dihexadec-9-enoyl, n-C16:1) [cytosol] => ADP [cytosol] + H+ [cytosol] + Phosphate [cytosol] + Phosphatidylglycerophosphate (dihexadec-9-enoyl, n-C16:1) [periplasm] | several | - | WP_092377100.1 or WP_092378321.1 or WP_092382597.1 | -
Phosphatidylglycerophosphate transport via ABC system (n-C18:0, periplasm) | ATP [cytosol] + H2O [cytosol] + Phosphatidylglycerophosphate (dioctadecanoyl, n-C18:0) [cytosol] => ADP [cytosol] + H+ [cytosol] + Phosphate [cytosol] + Phosphatidylglycerophosphate (dioctadecanoyl, n-C18:0) [periplasm] | several | - | WP_092377100.1 or WP_092378321.1 or WP_092382597.1 | -
Phosphatidylglycerophosphate transport via ABC system (n-C18:1, periplasm) | ATP [cytosol] + H2O [cytosol] + Phosphatidylglycerophosphate (dioctadec-11-enoyl, n-C18:1) [cytosol] => ADP [cytosol] + H+ [cytosol] + Phosphate [cytosol] + Phosphatidylglycerophosphate (dioctadec-11-enoyl, n-C18:1) [periplasm] | several | - | WP_092377100.1 or WP_092378321.1 or WP_092382597.1 | -
Protoheme transport via ABC system (periplasm) | ATP [cytosol] + H2O [cytosol] + Protoheme [cytosol] => ADP [cytosol] + H+ [cytosol] + Phosphate [cytosol] + Protoheme [periplasm] | several | 3.6.3.41 | - | -
Inorganic diphosphatase (one proton translocation) (periplasm) | H2O [cytosol] + Diphosphate [cytosol] => 2 Phosphate [cytosol] + H+ [periplasm] | several | 3.6.1.1 | WP_092380995.1 | -
H+/Propionate symporter (periplasm) | H+ [periplasm] + Propionate (n-C3:0) [periplasm] => H+ [cytosol] + Propionate (n-C3:0) [cytosol] | several | - | WP_092376510.1 or WP_092381272.1 | -
Na+/Propionate symporter (periplasm) | Sodium [periplasm] + Propionate (n-C3:0) [periplasm] => Sodium [cytosol] + Propionate (n-C3:0) [cytosol] | several | - | WP_092376510.1 or WP_092381272.1 | -
L-Prolinylglycine (Pro-Gly) transport via ABC system (periplasm) | ATP [cytosol] + H2O [cytosol] + L-Prolinylglycine [periplasm] => ADP [cytosol] + H+ [cytosol] + Phosphate [cytosol] + L-Prolinylglycine [cytosol] | several | - | (WP_092376439.1 and WP_092378271.1 and WP_092378401.1 and WP_092382681.1 and WP_092382682.1) or (WP_092376439.1 and WP_092378368.1 and WP_092378401.1 and WP_092382681.1 and WP_092382682.1) | -
Putrescine transport in via proton symport | H+ [periplasm] + Putrescine [periplasm] => H+ [cytosol] + Putrescine [cytosol] | several | - | WP_092374642.1 | -
P XYLtpp | P-methyltoluene [periplasm] <=> P-methyltoluene [cytosol] | several | - | - | -
Pyruvate transport via sodium symport | Sodium [periplasm] + Pyruvate [periplasm] => Sodium [cytosol] + Pyruvate [cytosol] | several | - | WP_092376510.1 or WP_092381272.1 | -
D-ribose transport via ABC system (periplasm) | ATP [cytosol] + H2O [cytosol] + D-Ribose [periplasm] => ADP [cytosol] + H+ [cytosol] + Phosphate [cytosol] + D-Ribose [cytosol] | several | 3.6.3.17 | WP_092381950.1 or (WP_092376355.1 and WP_092376358.1 and WP_092377456.1) or (WP_092376352.1 and WP_092376355.1 and WP_092376358.1 and WP_092377456.1) or (WP_092376352.1 and WP_092376355.1 and WP_092377456.1 and WP_092377545.1) | -
Salmochelin S4 transport via ABC system periplasm | ATP [cytosol] + H2O [cytosol] + Salmochelin-S4 [cytosol] => ADP [cytosol] + H+ [cytosol] + Phosphate [cytosol] + Salmochelin-S4 [periplasm] | several | - | WP_092378321.1 | -
Salicin transport via PEPPyr  periplasm | Phosphoenolpyruvate [cytosol] + Salicin [periplasm] => Pyruvate [cytosol] + Salicin 6-phosphate [cytosol] | several | - | - | -
D Tartrate facilitated transport periplasm | D-tartrate [periplasm] <=> D-tartrate [cytosol] | several | - | - | -
L-threonine transport via ABC system (periplasm) | ATP [cytosol] + H2O [cytosol] + L-Threonine [periplasm] => ADP [cytosol] + H+ [cytosol] + Phosphate [cytosol] + L-Threonine [cytosol] | several | - | (WP_092376301.1 and WP_092377316.1 and WP_092378834.1 and WP_092379739.1 and WP_092382557.1) or (WP_092376301.1 and WP_092378834.1 and WP_092379739.1 and WP_092382557.1 and WP_092382559.1) or (WP_092376301.1 and WP_092378834.1 and WP_092382557.1 and WP_092382558.1 and WP_092382559.1) or (WP_092378834.1 and WP_092382555.1 and WP_092382557.1 and WP_092382558.1 and WP_092382559.1) | -
L-valine transport via ABC system (periplasm) | ATP [cytosol] + H2O [cytosol] + L-Valine [periplasm] => ADP [cytosol] + H+ [cytosol] + Phosphate [cytosol] + L-Valine [cytosol] | several | - | (WP_092376301.1 and WP_092377316.1 and WP_092378834.1 and WP_092379739.1 and WP_092382557.1) or (WP_092376301.1 and WP_092378834.1 and WP_092379739.1 and WP_092382557.1 and WP_092382559.1) or (WP_092376301.1 and WP_092378834.1 and WP_092382557.1 and WP_092382558.1 and WP_092382559.1) or (WP_092378834.1 and WP_092382555.1 and WP_092382557.1 and WP_092382558.1 and WP_092382559.1) | -
L-valine reversible transport via proton symport (periplasm) | H+ [periplasm] + L-Valine [periplasm] <=> H+ [cytosol] + L-Valine [cytosol] | several | - | - | -
Vanillateproton symport transport | H+ [periplasm] + Vanillate [periplasm] <=> H+ [cytosol] + Vanillate [cytosol] | several | - | - | -
L-arabinose transport via proton symport (periplasm) | L-Arabinose [periplasm] + H+ [periplasm] <=> L-Arabinose [cytosol] + H+ [cytosol] | several | - | - | -
L-arabinose transport via proton antiport (periplasm) | L-Arabinose [cytosol] + H+ [periplasm] => H+ [cytosol] + L-Arabinose [periplasm] | several | - | WP_092377069.1 | -
L-arginine transport via ABC system (periplasm) | ATP [cytosol] + H2O [cytosol] + L-Arginine [periplasm] => ADP [cytosol] + L-Arginine [cytosol] + H+ [cytosol] + Phosphate [cytosol] | several | 3.6.3.21 | WP_092375604.1 and WP_092379756.1 | -
L-arginine transport out via proton antiport (cytoplasm to periplasm) | L-Arginine [cytosol] + H+ [periplasm] => H+ [cytosol] + L-Arginine [periplasm] | several | - | WP_092380635.1 | -
Arsenate reversible transport via symport (periplasm) | H+ [periplasm] + Arsenate [periplasm] <=> Arsenate [cytosol] + H+ [cytosol] | several | - | WP_092382751.1 | -
Arsenate transporter via sodium antiport (periplasm) | Arsenate [cytosol] + Sodium [periplasm] => Sodium [cytosol] + Arsenate [periplasm] | several | - | - | -
L-cysteine uptake via ABC system (periplasm) | ATP [cytosol] + H2O [cytosol] + L-Cysteine [periplasm] => ADP [cytosol] + L-Cysteine [cytosol] + H+ [cytosol] + Phosphate [cytosol] | several | 3.6.3.21 | WP_092375033.1 and WP_092375037.1 and WP_092375604.1 | -
L-cysteine export via facilitated transport | L-Cysteine [cytosol] => L-Cysteine [periplasm] | several | - | WP_092379965.1 | -
Glutathione export via ABC system (cytoplasm to periplasm) | ATP [cytosol] + Reduced glutathione [cytosol] + H2O [cytosol] => ADP [cytosol] + H+ [cytosol] + Phosphate [cytosol] + Reduced glutathione [periplasm] | several | - | WP_092376109.1 | -
Reduced glutathione via ABC system (periplasm) | ATP [cytosol] + H2O [cytosol] + Reduced glutathione [periplasm] => ADP [cytosol] + Reduced glutathione [cytosol] + H+ [cytosol] + Phosphate [cytosol] | several | - | WP_092376439.1 and WP_092376442.1 and WP_092376446.1 and WP_092378268.1 | -
L-lysine transport via ABC system (periplasm) | ATP [cytosol] + H2O [cytosol] + L-Lysine [periplasm] => ADP [cytosol] + H+ [cytosol] + L-Lysine [cytosol] + Phosphate [cytosol] | several | 3.6.3.21 | WP_092375604.1 and WP_092379756.1 | -
L-lysine transport out via proton antiport (cytoplasm to periplasm) | L-Lysine [cytosol] + H+ [periplasm] => H+ [cytosol] + L-Lysine [periplasm] | several | - | WP_092375818.1 or WP_092380635.1 | -
Melibiose transport in via symport (periplasm) | H+ [periplasm] + Melibiose [periplasm] => H+ [cytosol] + Melibiose [cytosol] | several | - | WP_092376891.1 | -
Melibiose transport in via antiport (periplasm) | Melibiose [cytosol] + H+ [periplasm] => H+ [cytosol] + Melibiose [periplasm] | several | - | WP_092377069.1 | -

Subsystem: Transport, Inner Membrane